Ether lipid biosynthesis in Aotus nancymaae

Class: Glycerolipid metabolism. Proteins placed by automatic annotation (unreviewed entries).

Member: alkylglycerone-phosphate synthase (EC 2.5.1.26). Genes: ENSANAG00000019626.1 (A0A2K5C481)
  a long chain fatty alcohol + a 1-acylglycerone 3-phosphate = a 1-O-alkylglycerone 3-phosphate + a long-chain fatty acid + H(+) [RHEA:36171]
Member: alkylglycerone-phosphate synthase (EC 2.5.1.26). Genes: ENSANAG00000019626.1 (A0A2K5C476)
  a long chain fatty alcohol + a 1-acylglycerone 3-phosphate = a 1-O-alkylglycerone 3-phosphate + a long-chain fatty acid + H(+) [RHEA:36171]
  1-hexadecanoylglycerone 3-phosphate + hexadecan-1-ol = 1-O-hexadecylglycerone 3-phosphate + hexadecanoate + H(+) [RHEA:40659]
  1-hexadecanoylglycerone 3-phosphate + a long-chain fatty acid = a 1-acylglycerone 3-phosphate + hexadecanoate [RHEA:40727]
Member: alkylglycerone-phosphate synthase (EC 2.5.1.26). Genes: ENSANAG00000019626.1 (A0A2K5C449)
  a long chain fatty alcohol + a 1-acylglycerone 3-phosphate = a 1-O-alkylglycerone 3-phosphate + a long-chain fatty acid + H(+) [RHEA:36171]
  1-hexadecanoylglycerone 3-phosphate + a long-chain fatty acid = a 1-acylglycerone 3-phosphate + hexadecanoate [RHEA:40727]
  1-hexadecanoylglycerone 3-phosphate + hexadecan-1-ol = 1-O-hexadecylglycerone 3-phosphate + hexadecanoate + H(+) [RHEA:40659]
